Pathway: O-Antigen nucleotide sugar biosynthesis - Staphylococcus piscifermentans
KEGG pathway spic00541
Organism: Staphylococcus piscifermentans (Prokaryotes > Bacteria > Bacilli > Staphylococcus)
Genes are placed on KEGG's reference pathway by orthology. The organism may not use every step.
Only part of this genome's gene assignments is listed here.
Class: Metabolism > Glycan biosynthesis and metabolism

UDP-GalNAcA biosynthesis, UDP-GlcNAc => UDP-GalNAcA (module M01036, partly present)
(1) UDP-N-acetyl-alpha-D-glucosamine => UDP-N-acetyl-2-amino-2-deoxy-D-glucuronate. UDP-N-acetyl-alpha-D-glucosamine + 2 NAD+ + H2O <=> UDP-N-acetyl-2-amino-2-deoxy-D-glucuronate + 2 NADH + 2 H+ (R00421, EC 1.1.1.136). Catalysed by UDP-N-acetyl-D-glucosamine/UDP-N-acetyl-D-galactosamine dehydrogenase: capL (SAMEA4384060_0131).
(2) UDP-N-acetyl-2-amino-2-deoxy-D-glucuronate <=> UDP-N-acetyl-D-galactosaminuronic acid. Reaction R08706.
(3) From the substrate of step 1: UDP-N-acetyl-alpha-D-glucosamine => UDP-N-acetyl-D-galactosamine. Reaction R00418.
(4) UDP-N-acetyl-D-galactosamine => UDP-N-acetyl-D-galactosaminuronic acid. UDP-N-acetyl-D-galactosamine + 2 NAD+ + H2O <=> UDP-N-acetyl-D-galactosaminuronic acid + 2 NADH + 2 H+ (R06894, EC 1.1.1.-). Catalysed by UDP-N-acetyl-D-glucosamine/UDP-N-acetyl-D-galactosamine dehydrogenase: capL.

Further reactions
- UDP-N-acetyl-alpha-D-glucosamine => UDP-2-acetamido-4-dehydro-2,6-dideoxyglucose. UDP-N-acetyl-alpha-D-glucosamine <=> UDP-2-acetamido-4-dehydro-2,6-dideoxyglucose + H2O (R10266, EC 4.2.1.135). Catalysed by UDP-N-acetylglucosamine 4,6-dehydratase: capD_1 (SAMEA4384060_0130), capD_3 (SAMEA4384060_0504).
- UDP-N-acetyl-alpha-D-glucosamine <=> UDP-N-acetyl-D-mannosamine (R00420, EC 5.1.3.14). Catalysed by UDP-N-acetylglucosamine 2-epimerase (non-hydrolysing): mnaA (SAMEA4384060_0924).
- N-Acetylneuraminate => N-Acetyl-D-mannosamine. N-Acetylneuraminate <=> N-Acetyl-D-mannosamine + Pyruvate (R01811, EC 4.1.3.3). Catalysed by N-acetylneuraminate lyase: nanA (SAMEA4384060_0098).
- D-Glucose 1-phosphate <=> UDP-glucose. UTP + D-Glucose 1-phosphate <=> Diphosphate + UDP-glucose (R00289, EC 2.7.7.9). Catalysed by UTP--glucose-1-phosphate uridylyltransferase: gtaB_1 (SAMEA4384060_0359), galU (SAMEA4384060_0438), gtaB_2 (SAMEA4384060_0505).
- N-Acetyl-alpha-D-glucosamine 1-phosphate => UDP-N-acetyl-alpha-D-glucosamine. UTP + N-Acetyl-alpha-D-glucosamine 1-phosphate <=> Diphosphate + UDP-N-acetyl-alpha-D-glucosamine (R00416, EC 2.7.7.23). Catalysed by bifunctional UDP-N-acetylglucosamine pyrophosphorylase / glucosamine-1-phosphate N-acetyltransferase: glmU (SAMEA4384060_2391).

Modules complete in this genome
- UDP-D-FucNAc4N biosynthesis, UDP-GlcNAc => UDP-D-FucNAc4N (M01037)
